# Photosynthesis > calvin cycle > ribulose-1,5-bisphosphat carboxylase/oxygenase (RuBisCo) activity > RuBisCo assembly > CPN60 chaperonin heterodimer > subunit beta

Organism: Cardamine hirsuta
Source: MapMan bin assignment (PLAZA 5.0)

Genes assigned to this bin (3):
- CARHR025680
- CARHR045160
- CARHR270140

Identifier: 1.2.1.2.1.2
Parent bin: Photosynthesis > calvin cycle > ribulose-1,5-bisphosphat carboxylase/oxygenase (RuBisCo) activity > RuBisCo assembly > CPN60 chaperonin heterodimer
